Organism: Elaeis guineensis
Source: MapMan bin assignment (PLAZA 5.0)

Subgroup 1 (5):
p5.00_sc00066_p0001, p5.00_sc01789_p0001, p5.00_sc00334_p0013, p5.00_sc00071_p0096, p5.00_sc00076_p0011

Substrate adaptor of regulatory SCF ubiquitin ligase (3):
p5.00_sc00006_p0187, p5.00_sc00104_p0033, p5.00_sc00104_p0035

Substrate adaptor of regulatory SCF ubiquitin ligase (3):
p5.00_sc00039_p0016 p5.00_sc00074_p0085 p5.00_sc00220_p0017

MapMan bin: Secondary metabolism > phenolics > p-coumaroyl-CoA biosynthesis > phenylalanine ammonia lyase activity
Identifier: 9.2.1.1
Parent bin: Secondary metabolism > phenolics > p-coumaroyl-CoA biosynthesis
Child terms with annotated genes: Secondary metabolism > phenolics > p-coumaroyl-CoA biosynthesis > phenylalanine ammonia lyase activity > phenylalanine ammonia lyase (PAL) (5); Secondary metabolism > phenolics > p-coumaroyl-CoA biosynthesis > phenylalanine ammonia lyase activity > substrate adaptor of regulatory SCF ubiquitin ligase (KFB-PAL) (3); Secondary metabolism > phenolics > p-coumaroyl-CoA biosynthesis > phenylalanine ammonia lyase activity > substrate adaptor of regulatory SCF ubiquitin ligase (SAGL1) (3)
